Organism: Chloebia gouldiae. Proteins placed by automatic annotation (unreviewed entries).

Sub-pathway: S-methyl-5-thio-alpha-D-ribose 1-phosphate from S-methyl-5'-thioadenosine (phosphorylase route)
Step 1 of 1: S-methyl-5'-thioadenosine phosphorylase (EC 2.4.2.28). Genes: MTAP (DV515_00009247, A0A3L8SCB4)
  S-methyl-5'-thioadenosine + phosphate = 5-(methylsulfanyl)-alpha-D-ribose 1-phosphate + adenine [RHEA:11852]

Sub-pathway: L-methionine from S-methyl-5-thio-alpha-D-ribose 1-phosphate
Step 1 of 6: S-methyl-5-thioribose-1-phosphate isomerase (EC 5.3.1.23). Genes: MRI1 (DV515_00018964, A0A3L8Q634)
  5-(methylsulfanyl)-alpha-D-ribose 1-phosphate = 5-(methylsulfanyl)-D-ribulose 1-phosphate [RHEA:19989]
Step 2 of 6: methylthioribulose 1-phosphate dehydratase (EC 4.2.1.109). Genes: APIP (DV515_00002379, A0A3L8SWX2)
  5-(methylsulfanyl)-D-ribulose 1-phosphate = 5-methylsulfanyl-2,3-dioxopentyl phosphate + H2O [RHEA:15549]
Step 5 of 6: acireductone dioxygenase (Ni(2+)-requiring) (EC 1.13.11.53); acireductone dioxygenase (Fe(2+)-requiring) (EC 1.13.11.54). Genes: ADI1 (DV515_00000737, A0A3L8SZB2)
  1,2-dihydroxy-5-(methylsulfanyl)pent-1-en-3-one + O2 = 3-(methylsulfanyl)propanoate + CO + formate + 2 H(+) [RHEA:14161]
  1,2-dihydroxy-5-(methylsulfanyl)pent-1-en-3-one + O2 = 4-methylsulfanyl-2-oxobutanoate + formate + 2 H(+) [RHEA:24504]

Pathway: L-methionine biosynthesis via salvage pathway (amino-acid biosynthesis) in Chloebia gouldiae.
